L-serine biosynthesis in Frigidibacter mobilis

Class: Amino-acid biosynthesis. Proteins placed by automatic annotation (unreviewed entries).

Sub-pathway: L-serine from 3-phospho-D-glycerate
Step 1 of 3: phosphoglycerate dehydrogenase (EC 1.1.1.95); 2-oxoglutarate reductase (EC 1.1.1.399). Genes: AKL17_0120 (A0A159YY51)
  (2R)-3-phosphoglycerate + NAD(+) = 3-phosphooxypyruvate + NADH + H(+) [RHEA:12641]
  (R)-2-hydroxyglutarate + NAD(+) = 2-oxoglutarate + NADH + H(+) [RHEA:49612]
Step 2 of 3: phosphoserine transaminase (EC 2.6.1.52). Genes: AKL17_0119 (A0A159YYB4)
  O-phospho-L-serine + 2-oxoglutarate = 3-phosphooxypyruvate + L-glutamate [RHEA:14329]
Step 3 of 3: phosphoserine phosphatase (EC 3.1.3.3). Genes: AKL17_3103 (A0A159Z546)
  O-phospho-L-serine + H2O = L-serine + phosphate [RHEA:21208]
  O-phospho-D-serine + H2O = D-serine + phosphate [RHEA:24873]
